Glycine biosynthesis in Desulfamplus magnetovallimortis

Class: Amino-acid biosynthesis. Proteins placed by automatic annotation (unreviewed entries).

Sub-pathway: glycine from L-serine
Step 1 of 1: glycine hydroxymethyltransferase (EC 2.1.2.1). Genes: glyA (MTBBW1_1740025, A0A1W1HA66)
  (6R)-5,10-methylene-5,6,7,8-tetrahydrofolate + glycine + H2O = (6S)-5,6,7,8-tetrahydrofolate + L-serine [RHEA:15481]
